RHO GTPase cycle

Organism: Xenopus tropicalis
Source: Reactome R-XTR-9012999; GO: regulation of small GTPase mediated signal transduction (GO:0051056)

Inferred computationally, by protein orthology, from the curated human pathway; names of forms and residue numbers follow that pathway's proteins.

Parent pathway: Signaling by Rho GTPases
Sub-pathways:
- RND3 GTPase cycle
- RAC3 GTPase cycle
- RHOH GTPase cycle
- RHOF GTPase cycle
- RHOBTB GTPase Cycle
- RHOC GTPase cycle
- RHOG GTPase cycle
- RHOA GTPase cycle
- RAC2 GTPase cycle
- RHOV GTPase cycle
- RHOQ GTPase cycle
- CDC42 GTPase cycle
- RHOB GTPase cycle
- RHOJ GTPase cycle
- RND1 GTPase cycle

References, PMID: 17222083, 18311041, 24071720, 26363959, 27556037, 29157138, 27548350, 22931484, 16254241, 31894645, 27875099, 23732472, 26707701, 29222186, 24622787, 22103495, 27628050, 27314390, 29330095, 31113848, 16212495, 22260703, 29364559, 28350208, 31514269, 18298893, 16190977, 19818399, 27481945, 27301673, 28664531, 28029388, 26555387, 23648569, 12636908, 31208035, 27314616, 25482645, 17035353, 15546864, 28541439, 28610953, 23850828, 31344837, 9308960, 29596304

Members (sub-pathways included) (301): A0A6I8RGR7, A0A6I8RYW8, A0A6I8SI89, LOC101733213, LOC101733298, LOC101733866, aaas, abcd3, abi1, abi2, abl2, acbd5, actc1, actg1, actn1, add3, akap12, aldh3a2, amigo2, ankle2, anln, arap2, arap3, arfgap3, arhgap1, arhgap10, arhgap11a, arhgap12, arhgap17, arhgap18, arhgap19, arhgap20, arhgap21, arhgap22, arhgap23, arhgap24, arhgap26, arhgap27, arhgap29, arhgap30, arhgap31, arhgap32, arhgap33, arhgap35, arhgap4, arhgap40, arhgap42, arhgap5, arhgap6, arhgap9, arhgdia, arhgdib, arhgef10, arhgef11, arhgef12, arhgef15, arhgef16, arhgef17, arhgef19, arhgef2, arhgef26, arhgef28, arhgef3.2, arhgef4, arhgef6, arhgef7, arl13b, armc10, atp6ap1.2, baiap2, baiap2l1, baiap2l2, basp1, bcap31, bcr, c1qbp, cav1, cavin1, ccdc88a, ccp110, cct2, cct6a, cct7, cdc37, cdc42, cdc42ep1, cdc42ep2, cdc42ep3, cdc42ep4, cep97, cftr, chn1, ckap4, ckb, cltc, cops2, cops4, cpd, cpne8, cpsf7, csk, cul3, cyba, cybb, cyfip1, daam1, dbt, ddrgk1, ddx39b, ddx4, def6, depdc1b, dlc1, dlg5, dnmbp, dock1, dock11, dock2, dock3, dock4, dock5, dock7, dock8, dsg1, ect2, elmo2, emc3, emd, epsti1, esyt1, faf2, fam135a, fam13b, fam169a, fam91a1, farp1, fermt2, fgd1, fgd4, flot1, flot2, fmnl3, frs2, frs3, gfod1, gja1, gna13, gopc, gps1, grb7, hmox2, hnrnpc, hsp90aa1.2, hsp90ab1, hspe1, iqgap1, iqgap2, iqgap3, itgb1, jup, kctd10, kidins220, ktn1, lamtor1, lbr, lck, letm1, lman1, lmnb1, mcf2l, mpp7, msi2, mtmr1, mtr, myo9a, myo9b, ncf1, ncf2, ncf4, nck1, nck2, nckap1, nckap1l, ndufa5, ndufs3, net1, ngef, nhs, nipsnap2, nox1, ocrl, ophn1, osbpl11, pak1, pak2, pak4, pak6, pard6b, pcdh7, pde5a, peak1, phip, pik3ca, pik3r1, pik3r2, pik3r3, pkn2, pkp4, pld1, pld2, plekhg1, plekhg2, plekhg5, plxna1, prex1, prex2, rab7a, rac2, rac3, racgap1, ralbp1, rapgef1, rasal2, rasgrf2, rbbp6, rbm39, rbmx, rhoa, rhob, rhobtb1, rhobtb2, rhoc, rhof, rhog, rhoh, rhoj, rhoq, rhov, rhpn1, rhpn2, rnd1, rnd3, rnf20, rock1, rock2, rras2, sack1b, samm50, scfd1, senp1, sh3rf1, shmt2, slc1a5, slitrk3, slitrk5, snap23, sowahc, spen, sptan1, srgap1, srgap3, stard13, stard8, stbd1, stip1, stk38, stmn2, stom, stx5, tagap, tex2.2, tiam1, tjp2, tmem59, tmem87a, tmod3, tnfaip1, tor1aip1, tor1aip2, tpm4, tra2b, tuba1b, twf1, ubxn11, usp9x, vamp3, vangl1, vangl2, vapb, vav1, vav3, vcp, vim, wasf1, wasf2, wdr11, wdr6, wwp2, ykt6, zap70, znf512b